Organism: Roseospira marina. Proteins placed by automatic annotation (unreviewed entries).

Sub-pathway: 5-phospho-alpha-D-ribose 1-diphosphate from D-ribose 5-phosphate (route I)
Step 1 of 1: ribose-phosphate diphosphokinase (EC 2.7.6.1). Genes: prs (F1188_01230, A0A5M6IHJ6)
  D-ribose 5-phosphate + ATP = 5-phospho-alpha-D-ribose 1-diphosphate + AMP + H(+) [RHEA:15609]

Sub-pathway: 5-phospho-alpha-D-ribose 1-diphosphate from D-ribose 5-phosphate (route II)
Step 3 of 3: ribose 1,5-bisphosphate phosphokinase (EC 2.7.4.23). Genes: phnN (F1188_13910, A0A5M6I9K0)
  alpha-D-ribose 1,5-bisphosphate + ATP = 5-phospho-alpha-D-ribose 1-diphosphate + ADP [RHEA:20109]

Pathway: 5-phospho-alpha-D-ribose 1-diphosphate biosynthesis (metabolic intermediate biosynthesis) in Roseospira marina.
